Organism: Oryza nivara
Source: PlantRegMap (part 8 of 8)
Method: promoter scan with the factor's binding motif, no further support

Genes with the motif in their promoter, continued:
ONIVA10G19880, ONIVA10G19890, ONIVA10G19970, ONIVA10G20000, ONIVA10G20010, ONIVA10G20020, ONIVA10G20030, ONIVA10G20040, ONIVA10G20070, ONIVA10G20090, ONIVA10G20190, ONIVA10G20220, ONIVA10G20230, ONIVA10G20240, ONIVA10G20250, ONIVA10G20290, ONIVA10G20330, ONIVA10G20360, ONIVA10G20370, ONIVA10G20380, ONIVA10G20410, ONIVA10G20430, ONIVA10G20450, ONIVA10G20460, ONIVA10G20500,
ONIVA10G20520, ONIVA10G20530, ONIVA10G20540, ONIVA10G20550, ONIVA10G20570, ONIVA10G20580, ONIVA10G20600, ONIVA10G20610, ONIVA10G20630, ONIVA10G20650, ONIVA10G20660, ONIVA10G20680, ONIVA10G20690, ONIVA10G20730, ONIVA10G20740, ONIVA10G20760, ONIVA10G20770, ONIVA10G20810, ONIVA10G20840, ONIVA10G20900, ONIVA10G20910, ONIVA10G20930, ONIVA10G20950, ONIVA10G20960, ONIVA10G20970,
ONIVA10G20980, ONIVA10G20990, ONIVA10G21000, ONIVA10G21010, ONIVA10G21020, ONIVA10G21050, ONIVA10G21060, ONIVA10G21070, ONIVA10G21090, ONIVA10G21100, ONIVA10G21110, ONIVA10G21120, ONIVA10G21140, ONIVA10G21150, ONIVA10G21180, ONIVA10G21190, ONIVA10G21210, ONIVA10G21240, ONIVA10G21270, ONIVA10G21280, ONIVA10G21290, ONIVA10G21300, ONIVA10G21310, ONIVA10G21360, ONIVA10G21380,
ONIVA10G21390, ONIVA10G21400, ONIVA10G21410, ONIVA10G21420, ONIVA10G21440, ONIVA10G21470, ONIVA10G21480, ONIVA10G21490, ONIVA10G21500, ONIVA10G21530, ONIVA10G21550, ONIVA10G21580, ONIVA10G21590, ONIVA10G21600, ONIVA10G21630, ONIVA10G21670, ONIVA10G21720, ONIVA10G21760, ONIVA10G21780, ONIVA10G21800, ONIVA10G21830, ONIVA10G21850, ONIVA10G21860, ONIVA10G21910, ONIVA10G21920,
ONIVA10G21930, ONIVA10G21940, ONIVA10G22000, ONIVA10G22010, ONIVA10G22040, ONIVA10G22060, ONIVA10G22070, ONIVA10G22080, ONIVA10G22090, ONIVA10G22110, ONIVA10G22120, ONIVA10G22130, ONIVA10G22170, ONIVA10G22190, ONIVA10G22200, ONIVA11G00030, ONIVA11G00090, ONIVA11G00130, ONIVA11G00140, ONIVA11G00150, ONIVA11G00160, ONIVA11G00170, ONIVA11G00190, ONIVA11G00210, ONIVA11G00230,
ONIVA11G00290, ONIVA11G00300, ONIVA11G00320, ONIVA11G00340, ONIVA11G00350, ONIVA11G00360, ONIVA11G00460, ONIVA11G00470, ONIVA11G00480, ONIVA11G00510, ONIVA11G00530, ONIVA11G00540, ONIVA11G00650, ONIVA11G00690, ONIVA11G00710, ONIVA11G00760, ONIVA11G00790, ONIVA11G00830, ONIVA11G00860, ONIVA11G00870, ONIVA11G00910, ONIVA11G00930, ONIVA11G00950, ONIVA11G01040, ONIVA11G01050,
ONIVA11G01070, ONIVA11G01120, ONIVA11G01130, ONIVA11G01250, ONIVA11G01270, ONIVA11G01310, ONIVA11G01370, ONIVA11G01380, ONIVA11G01410, ONIVA11G01470, ONIVA11G01480, ONIVA11G01500, ONIVA11G01530, ONIVA11G01550, ONIVA11G01560, ONIVA11G01620, ONIVA11G01680, ONIVA11G01690, ONIVA11G01700, ONIVA11G01710, ONIVA11G01730, ONIVA11G01740, ONIVA11G01750, ONIVA11G01760, ONIVA11G01790,
ONIVA11G01810, ONIVA11G01850, ONIVA11G01890, ONIVA11G01910, ONIVA11G01920, ONIVA11G01990, ONIVA11G02070, ONIVA11G02090, ONIVA11G02130, ONIVA11G02140, ONIVA11G02160, ONIVA11G02170, ONIVA11G02180, ONIVA11G02230, ONIVA11G02260, ONIVA11G02280, ONIVA11G02290, ONIVA11G02300, ONIVA11G02330, ONIVA11G02370, ONIVA11G02420, ONIVA11G02430, ONIVA11G02450, ONIVA11G02460, ONIVA11G02470,
ONIVA11G02500, ONIVA11G02510, ONIVA11G02520, ONIVA11G02570, ONIVA11G02600, ONIVA11G02640, ONIVA11G02680, ONIVA11G02700, ONIVA11G02710, ONIVA11G02770, ONIVA11G02780, ONIVA11G02840, ONIVA11G02880, ONIVA11G02950, ONIVA11G02970, ONIVA11G03040, ONIVA11G03050, ONIVA11G03060, ONIVA11G03080, ONIVA11G03140, ONIVA11G03150, ONIVA11G03160, ONIVA11G03170, ONIVA11G03180, ONIVA11G03200,
ONIVA11G03210, ONIVA11G03220, ONIVA11G03240, ONIVA11G03270, ONIVA11G03280, ONIVA11G03320, ONIVA11G03330, ONIVA11G03350, ONIVA11G03500, ONIVA11G03520, ONIVA11G03530, ONIVA11G03540, ONIVA11G03560, ONIVA11G03570, ONIVA11G03600, ONIVA11G03640, ONIVA11G03650, ONIVA11G03660, ONIVA11G03700, ONIVA11G03710, ONIVA11G03750, ONIVA11G03760, ONIVA11G03780, ONIVA11G03800, ONIVA11G03810,
ONIVA11G03820, ONIVA11G03830, ONIVA11G03880, ONIVA11G03900, ONIVA11G03910, ONIVA11G03920, ONIVA11G03930, ONIVA11G03940, ONIVA11G03950, ONIVA11G03960, ONIVA11G03980, ONIVA11G04000, ONIVA11G04010, ONIVA11G04030, ONIVA11G04050, ONIVA11G04090, ONIVA11G04170, ONIVA11G04180, ONIVA11G04200, ONIVA11G04210, ONIVA11G04220, ONIVA11G04240, ONIVA11G04250, ONIVA11G04340, ONIVA11G04350,
ONIVA11G04360, ONIVA11G04370, ONIVA11G04390, ONIVA11G04440, ONIVA11G04460, ONIVA11G04500, ONIVA11G04520, ONIVA11G04550, ONIVA11G04580, ONIVA11G04620, ONIVA11G04640, ONIVA11G04650, ONIVA11G04660, ONIVA11G04680, ONIVA11G04710, ONIVA11G04720, ONIVA11G04730, ONIVA11G04750, ONIVA11G04780, ONIVA11G04800, ONIVA11G04890, ONIVA11G04920, ONIVA11G04950, ONIVA11G04980, ONIVA11G04990,
ONIVA11G05000, ONIVA11G05010, ONIVA11G05020, ONIVA11G05080, ONIVA11G05100, ONIVA11G05120, ONIVA11G05170, ONIVA11G05180, ONIVA11G05190, ONIVA11G05210, ONIVA11G05220, ONIVA11G05260, ONIVA11G05290, ONIVA11G05310, ONIVA11G05320, ONIVA11G05400, ONIVA11G05420, ONIVA11G05450, ONIVA11G05480, ONIVA11G05520, ONIVA11G05540, ONIVA11G05550, ONIVA11G05580, ONIVA11G05590, ONIVA11G05600,
ONIVA11G05640, ONIVA11G05650, ONIVA11G05720, ONIVA11G05740, ONIVA11G05750, ONIVA11G05790, ONIVA11G05800, ONIVA11G05810, ONIVA11G05820, ONIVA11G05870, ONIVA11G05890, ONIVA11G05900, ONIVA11G05910, ONIVA11G05940, ONIVA11G05990, ONIVA11G06000, ONIVA11G06020, ONIVA11G06060, ONIVA11G06070, ONIVA11G06100, ONIVA11G06120, ONIVA11G06160, ONIVA11G06170, ONIVA11G06250, ONIVA11G06290,
ONIVA11G06310, ONIVA11G06320, ONIVA11G06350, ONIVA11G06360, ONIVA11G06380, ONIVA11G06440, ONIVA11G06490, ONIVA11G06560, ONIVA11G06570, ONIVA11G06590, ONIVA11G06600, ONIVA11G06630, ONIVA11G06650, ONIVA11G06660, ONIVA11G06670, ONIVA11G06680, ONIVA11G06690, ONIVA11G06730, ONIVA11G06740, ONIVA11G06800, ONIVA11G06840, ONIVA11G06850, ONIVA11G06880, ONIVA11G06920, ONIVA11G06950,
ONIVA11G06960, ONIVA11G07000, ONIVA11G07060, ONIVA11G07070, ONIVA11G07180, ONIVA11G07190, ONIVA11G07200, ONIVA11G07230, ONIVA11G07340, ONIVA11G07380, ONIVA11G07390, ONIVA11G07410, ONIVA11G07420, ONIVA11G07450, ONIVA11G07460, ONIVA11G07480, ONIVA11G07610, ONIVA11G07620, ONIVA11G07710, ONIVA11G07720, ONIVA11G07750, ONIVA11G07780, ONIVA11G07810, ONIVA11G07820, ONIVA11G07850,
ONIVA11G07870, ONIVA11G07890, ONIVA11G07910, ONIVA11G07940, ONIVA11G07990, ONIVA11G08010, ONIVA11G08040, ONIVA11G08050, ONIVA11G08060, ONIVA11G08080, ONIVA11G08090, ONIVA11G08120, ONIVA11G08150, ONIVA11G08160, ONIVA11G08170, ONIVA11G08180, ONIVA11G08230, ONIVA11G08260, ONIVA11G08280, ONIVA11G08290, ONIVA11G08300, ONIVA11G08310, ONIVA11G08340, ONIVA11G08350, ONIVA11G08360,
ONIVA11G08450, ONIVA11G08460, ONIVA11G08470, ONIVA11G08480, ONIVA11G08520, ONIVA11G08530, ONIVA11G08550, ONIVA11G08560, ONIVA11G08570, ONIVA11G08590, ONIVA11G08670, ONIVA11G08690, ONIVA11G08700, ONIVA11G08760, ONIVA11G08770, ONIVA11G08780, ONIVA11G08790, ONIVA11G08800, ONIVA11G08840, ONIVA11G08900, ONIVA11G08920, ONIVA11G08930, ONIVA11G08950, ONIVA11G09010, ONIVA11G09050,
ONIVA11G09070, ONIVA11G09090, ONIVA11G09100, ONIVA11G09120, ONIVA11G09130, ONIVA11G09140, ONIVA11G09150, ONIVA11G09170, ONIVA11G09220, ONIVA11G09270, ONIVA11G09320, ONIVA11G09360, ONIVA11G09390, ONIVA11G09400, ONIVA11G09410, ONIVA11G09470, ONIVA11G09500, ONIVA11G09520, ONIVA11G09590, ONIVA11G09610, ONIVA11G09630, ONIVA11G09670, ONIVA11G09710, ONIVA11G09720, ONIVA11G09770,
ONIVA11G09780, ONIVA11G09800, ONIVA11G09810, ONIVA11G09860, ONIVA11G09870, ONIVA11G09880, ONIVA11G09890, ONIVA11G09900, ONIVA11G09940, ONIVA11G10030, ONIVA11G10040, ONIVA11G10070, ONIVA11G10100, ONIVA11G10110, ONIVA11G10150, ONIVA11G10160, ONIVA11G10180, ONIVA11G10250, ONIVA11G10320, ONIVA11G10420, ONIVA11G10430, ONIVA11G10470, ONIVA11G10480, ONIVA11G10530, ONIVA11G10550,
ONIVA11G10580, ONIVA11G10590, ONIVA11G10600, ONIVA11G10610, ONIVA11G10620, ONIVA11G10760, ONIVA11G10770, ONIVA11G10790, ONIVA11G10800, ONIVA11G10820, ONIVA11G10830, ONIVA11G10860, ONIVA11G10910, ONIVA11G10920, ONIVA11G10930, ONIVA11G10990, ONIVA11G11050, ONIVA11G11070, ONIVA11G11080, ONIVA11G11120, ONIVA11G11180, ONIVA11G11200, ONIVA11G11270, ONIVA11G11340, ONIVA11G11400,
ONIVA11G11420, ONIVA11G11490, ONIVA11G11530, ONIVA11G11540, ONIVA11G11580, ONIVA11G11600, ONIVA11G11620, ONIVA11G11630, ONIVA11G11640, ONIVA11G11660, ONIVA11G11690, ONIVA11G11770, ONIVA11G11800, ONIVA11G11840, ONIVA11G11860, ONIVA11G11910, ONIVA11G11920, ONIVA11G11950, ONIVA11G11960, ONIVA11G12050, ONIVA11G12060, ONIVA11G12070, ONIVA11G12160, ONIVA11G12220, ONIVA11G12230,
ONIVA11G12280, ONIVA11G12290, ONIVA11G12300, ONIVA11G12310, ONIVA11G12320, ONIVA11G12330, ONIVA11G12340, ONIVA11G12380, ONIVA11G12390, ONIVA11G12400, ONIVA11G12430, ONIVA11G12460, ONIVA11G12480, ONIVA11G12490, ONIVA11G12500, ONIVA11G12600, ONIVA11G12630, ONIVA11G12650, ONIVA11G12690, ONIVA11G12740, ONIVA11G12850, ONIVA11G12870, ONIVA11G12890, ONIVA11G12930, ONIVA11G12950,
ONIVA11G12960, ONIVA11G12980, ONIVA11G12990, ONIVA11G13000, ONIVA11G13020, ONIVA11G13080, ONIVA11G13090, ONIVA11G13110, ONIVA11G13140, ONIVA11G13160, ONIVA11G13180, ONIVA11G13210, ONIVA11G13220, ONIVA11G13450, ONIVA11G13470, ONIVA11G13480, ONIVA11G13530, ONIVA11G13570, ONIVA11G13580, ONIVA11G13610, ONIVA11G13630, ONIVA11G13650, ONIVA11G13680, ONIVA11G13690, ONIVA11G13720,
ONIVA11G13730, ONIVA11G13760, ONIVA11G13780, ONIVA11G13880, ONIVA11G13970, ONIVA11G14010, ONIVA11G14020, ONIVA11G14180, ONIVA11G14190, ONIVA11G14200, ONIVA11G14260, ONIVA11G14280, ONIVA11G14300, ONIVA11G14320, ONIVA11G14330, ONIVA11G14360, ONIVA11G14420, ONIVA11G14430, ONIVA11G14450, ONIVA11G14470, ONIVA11G14480, ONIVA11G14490, ONIVA11G14560, ONIVA11G14600, ONIVA11G14630,
ONIVA11G14640, ONIVA11G14650, ONIVA11G14660, ONIVA11G14680, ONIVA11G14690, ONIVA11G14730, ONIVA11G14780, ONIVA11G14810, ONIVA11G14840, ONIVA11G14850, ONIVA11G14910, ONIVA11G14920, ONIVA11G14930, ONIVA11G14940, ONIVA11G14960, ONIVA11G15020, ONIVA11G15040, ONIVA11G15050, ONIVA11G15070, ONIVA11G15080, ONIVA11G15090, ONIVA11G15110, ONIVA11G15120, ONIVA11G15130, ONIVA11G15140,
ONIVA11G15160, ONIVA11G15170, ONIVA11G15200, ONIVA11G15210, ONIVA11G15220, ONIVA11G15290, ONIVA11G15310, ONIVA11G15320, ONIVA11G15330, ONIVA11G15360, ONIVA11G15400, ONIVA11G15410, ONIVA11G15430, ONIVA11G15440, ONIVA11G15510, ONIVA11G15530, ONIVA11G15540, ONIVA11G15550, ONIVA11G15590, ONIVA11G15610, ONIVA11G15630, ONIVA11G15660, ONIVA11G15670, ONIVA11G15680, ONIVA11G15690,
ONIVA11G15710, ONIVA11G15730, ONIVA11G15740, ONIVA11G15750, ONIVA11G15770, ONIVA11G15780, ONIVA11G15800, ONIVA11G15830, ONIVA11G15840, ONIVA11G15850, ONIVA11G15880, ONIVA11G15910, ONIVA11G16000, ONIVA11G16020, ONIVA11G16050, ONIVA11G16070, ONIVA11G16080, ONIVA11G16110, ONIVA11G16130, ONIVA11G16150, ONIVA11G16160, ONIVA11G16190, ONIVA11G16210, ONIVA11G16220, ONIVA11G16280,
ONIVA11G16290, ONIVA11G16330, ONIVA11G16340, ONIVA11G16370, ONIVA11G16400, ONIVA11G16440, ONIVA11G16450, ONIVA11G16480, ONIVA11G16490, ONIVA11G16550, ONIVA11G16560, ONIVA11G16580, ONIVA11G16590, ONIVA11G16610, ONIVA11G16650, ONIVA11G16690, ONIVA11G16710, ONIVA11G16730, ONIVA11G16840, ONIVA11G16860, ONIVA11G16880, ONIVA11G16910, ONIVA11G16960, ONIVA11G17040, ONIVA11G17060,
ONIVA11G17110, ONIVA11G17120, ONIVA11G17180, ONIVA11G17190, ONIVA11G17230, ONIVA11G17240, ONIVA11G17270, ONIVA11G17300, ONIVA11G17310, ONIVA11G17320, ONIVA11G17350, ONIVA11G17360, ONIVA11G17380, ONIVA11G17400, ONIVA11G17410, ONIVA11G17440, ONIVA11G17460, ONIVA11G17470, ONIVA11G17480, ONIVA11G17500, ONIVA11G17520, ONIVA11G17540, ONIVA11G17550, ONIVA11G17570, ONIVA11G17580,
ONIVA11G17630, ONIVA11G17690, ONIVA11G17700, ONIVA11G17720, ONIVA11G17770, ONIVA11G17850, ONIVA11G17890, ONIVA11G17910, ONIVA11G17920, ONIVA11G17930, ONIVA11G17960, ONIVA11G17980, ONIVA11G18010, ONIVA11G18020, ONIVA11G18030, ONIVA11G18040, ONIVA11G18060, ONIVA11G18070, ONIVA11G18140, ONIVA11G18170, ONIVA11G18220, ONIVA11G18230, ONIVA11G18270, ONIVA11G18280, ONIVA11G18320,
ONIVA11G18330, ONIVA11G18340, ONIVA11G18360, ONIVA11G18380, ONIVA11G18400, ONIVA11G18410, ONIVA11G18420, ONIVA11G18430, ONIVA11G18440, ONIVA11G18460, ONIVA11G18470, ONIVA11G18530, ONIVA11G18600, ONIVA11G18620, ONIVA11G18630, ONIVA11G18650, ONIVA11G18660, ONIVA11G18670, ONIVA11G18760, ONIVA11G18770, ONIVA11G18780, ONIVA11G18800, ONIVA11G18810, ONIVA11G18820, ONIVA11G18840,
ONIVA11G18860, ONIVA11G18880, ONIVA11G18940, ONIVA11G18970, ONIVA11G18980, ONIVA11G18990, ONIVA11G19010, ONIVA11G19020, ONIVA11G19040, ONIVA11G19050, ONIVA11G19110, ONIVA11G19120, ONIVA11G19130, ONIVA11G19140, ONIVA11G19150, ONIVA11G19160, ONIVA11G19180, ONIVA11G19230, ONIVA11G19240, ONIVA11G19270, ONIVA11G19280, ONIVA11G19290, ONIVA11G19300, ONIVA11G19310, ONIVA11G19340,
ONIVA11G19360, ONIVA11G19380, ONIVA11G19470, ONIVA11G19480, ONIVA11G19550, ONIVA11G19630, ONIVA11G19650, ONIVA11G19670, ONIVA11G19680, ONIVA11G19710, ONIVA11G19720, ONIVA11G19740, ONIVA11G19870, ONIVA11G19940, ONIVA11G19970, ONIVA11G19980, ONIVA11G19990, ONIVA11G20000, ONIVA11G20010, ONIVA11G20040, ONIVA11G20050, ONIVA11G20070, ONIVA11G20090, ONIVA11G20260, ONIVA11G20300,
ONIVA11G20310, ONIVA11G20320, ONIVA11G20360, ONIVA11G20370, ONIVA11G20390, ONIVA11G20400, ONIVA11G20420, ONIVA11G20480, ONIVA11G20500, ONIVA11G20510, ONIVA11G20520, ONIVA11G20530, ONIVA11G20580, ONIVA11G20610, ONIVA11G20650, ONIVA11G20670, ONIVA11G20700, ONIVA11G20720, ONIVA11G20800, ONIVA11G20810, ONIVA11G20860, ONIVA11G20910, ONIVA11G21010, ONIVA11G21050, ONIVA11G21060,
ONIVA11G21100, ONIVA11G21120, ONIVA11G21130, ONIVA11G21140, ONIVA11G21190, ONIVA11G21200, ONIVA11G21220, ONIVA11G21240, ONIVA11G21250, ONIVA11G21280, ONIVA11G21290, ONIVA11G21300, ONIVA11G21330, ONIVA11G21340, ONIVA11G21350, ONIVA11G21370, ONIVA11G21380, ONIVA11G21400, ONIVA11G21410, ONIVA11G21440, ONIVA11G21460, ONIVA11G21480, ONIVA11G21530, ONIVA11G21580, ONIVA11G21600,
ONIVA11G21610, ONIVA11G21660, ONIVA11G21670, ONIVA11G21700, ONIVA11G21710, ONIVA11G21730, ONIVA11G21910, ONIVA11G21920, ONIVA11G21940, ONIVA11G22000, ONIVA11G22110, ONIVA11G22190, ONIVA11G22200, ONIVA11G22210, ONIVA11G22220, ONIVA11G22230, ONIVA11G22260, ONIVA11G22270, ONIVA11G22310, ONIVA11G22330, ONIVA11G22360, ONIVA11G22470, ONIVA11G22530, ONIVA11G22590, ONIVA11G22650,
ONIVA11G22690, ONIVA11G22710, ONIVA11G22720, ONIVA11G22750, ONIVA11G22760, ONIVA11G22850, ONIVA11G22870, ONIVA11G22980, ONIVA11G23070, ONIVA11G23090, ONIVA11G23110, ONIVA11G23130, ONIVA11G23160, ONIVA11G23170, ONIVA11G23180, ONIVA11G23260, ONIVA11G23300, ONIVA11G23360, ONIVA11G23390, ONIVA12G00040, ONIVA12G00070, ONIVA12G00130, ONIVA12G00150, ONIVA12G00160, ONIVA12G00200,
ONIVA12G00220, ONIVA12G00230, ONIVA12G00240, ONIVA12G00250, ONIVA12G00260, ONIVA12G00310, ONIVA12G00400, ONIVA12G00410, ONIVA12G00450, ONIVA12G00460, ONIVA12G00490, ONIVA12G00500, ONIVA12G00510, ONIVA12G00580, ONIVA12G00610, ONIVA12G00630, ONIVA12G00740, ONIVA12G00750, ONIVA12G00780, ONIVA12G00790, ONIVA12G00890, ONIVA12G00930, ONIVA12G00940, ONIVA12G00980, ONIVA12G00990,
ONIVA12G01050, ONIVA12G01060, ONIVA12G01120, ONIVA12G01190, ONIVA12G01200, ONIVA12G01220, ONIVA12G01230, ONIVA12G01250, ONIVA12G01450, ONIVA12G01460, ONIVA12G01490, ONIVA12G01540, ONIVA12G01560, ONIVA12G01580, ONIVA12G01590, ONIVA12G01600, ONIVA12G01610, ONIVA12G01640, ONIVA12G01650, ONIVA12G01680, ONIVA12G01790, ONIVA12G01820, ONIVA12G01870, ONIVA12G01910, ONIVA12G01920,
ONIVA12G01960, ONIVA12G01990, ONIVA12G02020, ONIVA12G02040, ONIVA12G02090, ONIVA12G02160, ONIVA12G02170, ONIVA12G02190, ONIVA12G02250, ONIVA12G02270, ONIVA12G02280, ONIVA12G02290, ONIVA12G02380, ONIVA12G02420, ONIVA12G02430, ONIVA12G02440, ONIVA12G02450, ONIVA12G02460, ONIVA12G02470, ONIVA12G02490, ONIVA12G02500, ONIVA12G02510, ONIVA12G02560, ONIVA12G02570, ONIVA12G02590,
ONIVA12G02610, ONIVA12G02620, ONIVA12G02630, ONIVA12G02650, ONIVA12G02670, ONIVA12G02680, ONIVA12G02700, ONIVA12G02720, ONIVA12G02730, ONIVA12G02780, ONIVA12G02790, ONIVA12G02860, ONIVA12G02880, ONIVA12G02890, ONIVA12G02970, ONIVA12G03010, ONIVA12G03020, ONIVA12G03040, ONIVA12G03050, ONIVA12G03060, ONIVA12G03070, ONIVA12G03090, ONIVA12G03140, ONIVA12G03170, ONIVA12G03180,
ONIVA12G03190, ONIVA12G03220, ONIVA12G03230, ONIVA12G03280, ONIVA12G03300, ONIVA12G03310, ONIVA12G03330, ONIVA12G03390, ONIVA12G03400, ONIVA12G03420, ONIVA12G03430, ONIVA12G03440, ONIVA12G03450, ONIVA12G03470, ONIVA12G03480, ONIVA12G03490, ONIVA12G03530, ONIVA12G03550, ONIVA12G03610, ONIVA12G03630, ONIVA12G03640, ONIVA12G03680, ONIVA12G03690, ONIVA12G03710, ONIVA12G03720,
ONIVA12G03760, ONIVA12G03770, ONIVA12G03790, ONIVA12G03800, ONIVA12G03810, ONIVA12G03820, ONIVA12G03830, ONIVA12G03840, ONIVA12G03900, ONIVA12G03940, ONIVA12G03990, ONIVA12G04010, ONIVA12G04030, ONIVA12G04040, ONIVA12G04050, ONIVA12G04080, ONIVA12G04090, ONIVA12G04130, ONIVA12G04140, ONIVA12G04150, ONIVA12G04160, ONIVA12G04170, ONIVA12G04190, ONIVA12G04200, ONIVA12G04240,
ONIVA12G04320, ONIVA12G04330, ONIVA12G04340, ONIVA12G04350, ONIVA12G04360, ONIVA12G04370, ONIVA12G04390, ONIVA12G04400, ONIVA12G04410, ONIVA12G04420, ONIVA12G04430, ONIVA12G04470, ONIVA12G04500, ONIVA12G04540, ONIVA12G04550, ONIVA12G04570, ONIVA12G04610, ONIVA12G04630, ONIVA12G04640, ONIVA12G04670, ONIVA12G04740, ONIVA12G04750, ONIVA12G04780, ONIVA12G04790, ONIVA12G04810,
ONIVA12G04860, ONIVA12G04870, ONIVA12G04880, ONIVA12G05000, ONIVA12G05010, ONIVA12G05030, ONIVA12G05040, ONIVA12G05100, ONIVA12G05170, ONIVA12G05190, ONIVA12G05220, ONIVA12G05290, ONIVA12G05320, ONIVA12G05340, ONIVA12G05380, ONIVA12G05400, ONIVA12G05560, ONIVA12G05580, ONIVA12G05610, ONIVA12G05680, ONIVA12G05730, ONIVA12G05740, ONIVA12G05750, ONIVA12G05810, ONIVA12G05910,
ONIVA12G05930, ONIVA12G05950, ONIVA12G05970, ONIVA12G06030, ONIVA12G06040, ONIVA12G06070, ONIVA12G06080, ONIVA12G06090, ONIVA12G06100, ONIVA12G06130, ONIVA12G06150, ONIVA12G06170, ONIVA12G06180, ONIVA12G06190, ONIVA12G06240, ONIVA12G06250, ONIVA12G06300, ONIVA12G06350, ONIVA12G06360, ONIVA12G06370, ONIVA12G06380, ONIVA12G06390, ONIVA12G06410, ONIVA12G06430, ONIVA12G06470,
ONIVA12G06480, ONIVA12G06520, ONIVA12G06590, ONIVA12G06610, ONIVA12G06620, ONIVA12G06650, ONIVA12G06710, ONIVA12G06740, ONIVA12G06780, ONIVA12G06800, ONIVA12G06830, ONIVA12G06850, ONIVA12G06900, ONIVA12G06920, ONIVA12G06940, ONIVA12G06970, ONIVA12G06990, ONIVA12G07030, ONIVA12G07070, ONIVA12G07090, ONIVA12G07100, ONIVA12G07130, ONIVA12G07160, ONIVA12G07170, ONIVA12G07190,
ONIVA12G07210, ONIVA12G07240, ONIVA12G07250, ONIVA12G07260, ONIVA12G07290, ONIVA12G07300, ONIVA12G07310, ONIVA12G07330, ONIVA12G07380, ONIVA12G07430, ONIVA12G07440, ONIVA12G07450, ONIVA12G07470, ONIVA12G07490, ONIVA12G07500, ONIVA12G07510, ONIVA12G07580, ONIVA12G07590, ONIVA12G07650, ONIVA12G07680, ONIVA12G07690, ONIVA12G07710, ONIVA12G07800, ONIVA12G07810, ONIVA12G07830,
ONIVA12G07840, ONIVA12G07850, ONIVA12G07860, ONIVA12G07870, ONIVA12G07890, ONIVA12G07910, ONIVA12G07920, ONIVA12G07960, ONIVA12G07980, ONIVA12G08030, ONIVA12G08050, ONIVA12G08070, ONIVA12G08150, ONIVA12G08190, ONIVA12G08230, ONIVA12G08240, ONIVA12G08250, ONIVA12G08260, ONIVA12G08290, ONIVA12G08300, ONIVA12G08320, ONIVA12G08350, ONIVA12G08370, ONIVA12G08420, ONIVA12G08430,
ONIVA12G08440, ONIVA12G08450, ONIVA12G08500, ONIVA12G08510, ONIVA12G08520, ONIVA12G08530, ONIVA12G08540, ONIVA12G08550, ONIVA12G08570, ONIVA12G08580, ONIVA12G08610, ONIVA12G08640, ONIVA12G08690, ONIVA12G08700, ONIVA12G08710, ONIVA12G08730, ONIVA12G08800, ONIVA12G08820, ONIVA12G08880, ONIVA12G08890, ONIVA12G08910, ONIVA12G08950, ONIVA12G09000, ONIVA12G09020, ONIVA12G09050,
ONIVA12G09070, ONIVA12G09080, ONIVA12G09110, ONIVA12G09120, ONIVA12G09150, ONIVA12G09160, ONIVA12G09220, ONIVA12G09250, ONIVA12G09280, ONIVA12G09340, ONIVA12G09400, ONIVA12G09410, ONIVA12G09440, ONIVA12G09460, ONIVA12G09470, ONIVA12G09500, ONIVA12G09530, ONIVA12G09540, ONIVA12G09590, ONIVA12G09600, ONIVA12G09620, ONIVA12G09670, ONIVA12G09710, ONIVA12G09730, ONIVA12G09740,
ONIVA12G09750, ONIVA12G09770, ONIVA12G09780, ONIVA12G09800, ONIVA12G09810, ONIVA12G09820, ONIVA12G09830, ONIVA12G09870, ONIVA12G09900, ONIVA12G09910, ONIVA12G09930, ONIVA12G09940, ONIVA12G09970, ONIVA12G09980, ONIVA12G10000, ONIVA12G10020, ONIVA12G10030, ONIVA12G10080, ONIVA12G10110, ONIVA12G10130, ONIVA12G10140, ONIVA12G10150, ONIVA12G10170, ONIVA12G10180, ONIVA12G10200,
ONIVA12G10210, ONIVA12G10220, ONIVA12G10270, ONIVA12G10330, ONIVA12G10350, ONIVA12G10530, ONIVA12G10540, ONIVA12G10560, ONIVA12G10570, ONIVA12G10590, ONIVA12G10610, ONIVA12G10640, ONIVA12G10660, ONIVA12G10680, ONIVA12G10690, ONIVA12G10700, ONIVA12G10720, ONIVA12G10760, ONIVA12G10770, ONIVA12G10780, ONIVA12G10810, ONIVA12G10890, ONIVA12G10910, ONIVA12G10930, ONIVA12G10940,
ONIVA12G10950, ONIVA12G10960, ONIVA12G11000, ONIVA12G11070, ONIVA12G11080, ONIVA12G11110, ONIVA12G11160, ONIVA12G11200, ONIVA12G11210, ONIVA12G11220, ONIVA12G11230, ONIVA12G11240, ONIVA12G11250, ONIVA12G11260, ONIVA12G11300, ONIVA12G11330, ONIVA12G11350, ONIVA12G11470, ONIVA12G11480, ONIVA12G11490, ONIVA12G11560, ONIVA12G11570, ONIVA12G11680, ONIVA12G11730, ONIVA12G11770,
ONIVA12G11810, ONIVA12G11820, ONIVA12G11840, ONIVA12G11850, ONIVA12G11860, ONIVA12G11930, ONIVA12G11940, ONIVA12G11990, ONIVA12G12030, ONIVA12G12040, ONIVA12G12070, ONIVA12G12150, ONIVA12G12160, ONIVA12G12170, ONIVA12G12190, ONIVA12G12200, ONIVA12G12210, ONIVA12G12230, ONIVA12G12240, ONIVA12G12250, ONIVA12G12260, ONIVA12G12270, ONIVA12G12280, ONIVA12G12310, ONIVA12G12360,
ONIVA12G12400, ONIVA12G12420, ONIVA12G12430, ONIVA12G12450, ONIVA12G12470, ONIVA12G12490, ONIVA12G12580, ONIVA12G12590, ONIVA12G12600, ONIVA12G12610, ONIVA12G12640, ONIVA12G12730, ONIVA12G12770, ONIVA12G12790, ONIVA12G12800, ONIVA12G12810, ONIVA12G12820, ONIVA12G12830, ONIVA12G12840, ONIVA12G12860, ONIVA12G12920, ONIVA12G12950, ONIVA12G12980, ONIVA12G12990, ONIVA12G13030,
ONIVA12G13060, ONIVA12G13070, ONIVA12G13100, ONIVA12G13120, ONIVA12G13170, ONIVA12G13190, ONIVA12G13230, ONIVA12G13250, ONIVA12G13260, ONIVA12G13270, ONIVA12G13290, ONIVA12G13300, ONIVA12G13320, ONIVA12G13340, ONIVA12G13370, ONIVA12G13400, ONIVA12G13410, ONIVA12G13430, ONIVA12G13450, ONIVA12G13460, ONIVA12G13500, ONIVA12G13510, ONIVA12G13560, ONIVA12G13580, ONIVA12G13590,
ONIVA12G13600, ONIVA12G13620, ONIVA12G13660, ONIVA12G13680, ONIVA12G13690, ONIVA12G13700, ONIVA12G13720, ONIVA12G13730, ONIVA12G13760, ONIVA12G13780, ONIVA12G13820, ONIVA12G13830, ONIVA12G13840, ONIVA12G13850, ONIVA12G13860, ONIVA12G13870, ONIVA12G13880, ONIVA12G13890, ONIVA12G13900, ONIVA12G13920, ONIVA12G13940, ONIVA12G13960, ONIVA12G13980, ONIVA12G13990, ONIVA12G14010,
ONIVA12G14020, ONIVA12G14040, ONIVA12G14070, ONIVA12G14110, ONIVA12G14130, ONIVA12G14170, ONIVA12G14190, ONIVA12G14200, ONIVA12G14210, ONIVA12G14220, ONIVA12G14270, ONIVA12G14310, ONIVA12G14320, ONIVA12G14350, ONIVA12G14390, ONIVA12G14400, ONIVA12G14420, ONIVA12G14450, ONIVA12G14470, ONIVA12G14490, ONIVA12G14510, ONIVA12G14550, ONIVA12G14570, ONIVA12G14580, ONIVA12G14590,
ONIVA12G14630, ONIVA12G14640, ONIVA12G14660, ONIVA12G14680, ONIVA12G14690, ONIVA12G14710, ONIVA12G14720, ONIVA12G14730, ONIVA12G14750, ONIVA12G14770, ONIVA12G14800, ONIVA12G14820, ONIVA12G14830, ONIVA12G14860, ONIVA12G14870, ONIVA12G14900, ONIVA12G14910, ONIVA12G14930, ONIVA12G14960, ONIVA12G14970, ONIVA12G14980, ONIVA12G14990, ONIVA12G15000, ONIVA12G15010, ONIVA12G15020,
ONIVA12G15040, ONIVA12G15070, ONIVA12G15080, ONIVA12G15100, ONIVA12G15120, ONIVA12G15130, ONIVA12G15160, ONIVA12G15180, ONIVA12G15210, ONIVA12G15230, ONIVA12G15280, ONIVA12G15300, ONIVA12G15370, ONIVA12G15400, ONIVA12G15430, ONIVA12G15440, ONIVA12G15460, ONIVA12G15470, ONIVA12G15490, ONIVA12G15540, ONIVA12G15560, ONIVA12G15590, ONIVA12G15600, ONIVA12G15700, ONIVA12G15710,
ONIVA12G15720, ONIVA12G15730, ONIVA12G15740, ONIVA12G15770, ONIVA12G15800, ONIVA12G15820, ONIVA12G15840, ONIVA12G15850, ONIVA12G15860, ONIVA12G15890, ONIVA12G15920, ONIVA12G15930, ONIVA12G15940, ONIVA12G15950, ONIVA12G15970, ONIVA12G15980, ONIVA12G16010, ONIVA12G16030, ONIVA12G16100, ONIVA12G16130, ONIVA12G16160, ONIVA12G16170, ONIVA12G16190, ONIVA12G16200, ONIVA12G16240,
ONIVA12G16250, ONIVA12G16280, ONIVA12G16300, ONIVA12G16340, ONIVA12G16350, ONIVA12G16360, ONIVA12G16380, ONIVA12G16390, ONIVA12G16420, ONIVA12G16440, ONIVA12G16460, ONIVA12G16480, ONIVA12G16500, ONIVA12G16530, ONIVA12G16540, ONIVA12G16570, ONIVA12G16580, ONIVA12G16590, ONIVA12G16600, ONIVA12G16610, ONIVA12G16620, ONIVA12G16630, ONIVA12G16640, ONIVA12G16660, ONIVA12G16670,
ONIVA12G16680, ONIVA12G16690, ONIVA12G16700, ONIVA12G16720, ONIVA12G16730, ONIVA12G16740, ONIVA12G16780, ONIVA12G16810, ONIVA12G16820, ONIVA12G16840, ONIVA12G16870, ONIVA12G16880, ONIVA12G16890, ONIVA12G16900, ONIVA12G16920, ONIVA12G16930, ONIVA12G17010, ONIVA12G17040, ONIVA12G17050, ONIVA12G17070, ONIVA12G17090, ONIVA12G17100, ONIVA12G17110, ONIVA12G17140, ONIVA12G17150,
ONIVA12G17160, ONIVA12G17210, ONIVA12G17250, ONIVA12G17270, ONIVA12G17280, ONIVA12G17290, ONIVA12G17300, ONIVA12G17310, ONIVA12G17320, ONIVA12G17330, ONIVA12G17340, ONIVA12G17360, ONIVA12G17370, ONIVA12G17380, ONIVA12G17430, ONIVA12G17440, ONIVA12G17500, ONIVA12G17530, ONIVA12G17570, ONIVA12G17580, ONIVA12G17600, ONIVA12G17610, ONIVA12G17630, ONIVA12G17640, ONIVA12G17650,
ONIVA12G17680, ONIVA12G17710, ONIVA12G17720, ONIVA12G17750, ONIVA12G17770, ONIVA12G17780, ONIVA12G17790, ONIVA12G17800, ONIVA12G17820, ONIVA12G17830, ONIVA12G17850, ONIVA12G17870, ONIVA12G17890, ONIVA12G17910, ONIVA12G17930, ONIVA12G17940, ONIVA12G17960, ONIVA12G17970, ONIVA12G17980, ONIVA12G18000, ONIVA12G18020, ONIVA12G18030, ONIVA12G18040, ONIVA12G18090, ONIVA12G18140,
ONIVA12G18150, ONIVA12G18160, ONIVA12G18170, ONIVA12G18180, ONIVA12G18190, ONIVA12G18210, ONIVA12G18220, ONIVA12G18230, ONIVA12G18240, ONIVA12G18260, ONIVA12G18270, ONIVA12G18280, ONIVA12G18340, ONIVA12G18350, ONIVA12G18370, ONIVA12G18410, ONIVA12G18420, ONIVA12G18430, ONIVA12G18440, ONIVA12G18460, ONIVA12G18470, ONIVA12G18490, ONIVA12G18500, ONIVA12G18520, ONIVA12G18590,
ONIVA12G18600, ONIVA12G18680, ONIVA12G18730, ONIVA12G18760, ONIVA12G18770, ONIVA12G18790, ONIVA12G18810, ONIVA12G18850, ONIVA12G18890, ONIVA12G18930, ONIVA12G18970, ONIVA12G18980, ONIVA12G18990

Regulon: ONIVA01G05270 targets
